Protein biosynthesis > organelle machinery > plastidial ribosome > large ribosomal subunit proteome > component psRPL21
Fragaria vesca, MapMan bin assignment (PLAZA 5.0)

Identifier: 17.7.2.1.19
Parent bin: Protein biosynthesis > organelle machinery > plastidial ribosome > large ribosomal subunit proteome

Genes assigned to this bin (1):
- FvH4_5g27380
